# Cytoskeleton organisation > actin and tubulin folding > CCT chaperonin folding complex

Organism: Aquilegia oxysepala
Source: MapMan bin assignment (PLAZA 5.0)

Cytoskeleton organisation > actin and tubulin folding > CCT chaperonin folding complex > subunit alpha (CCT1) (1):
Aqoxy5G03860

Cytoskeleton organisation > actin and tubulin folding > CCT chaperonin folding complex > subunit beta (CCT2) (2):
Aqoxy6G01859, Aqoxy7G00805

Cytoskeleton organisation > actin and tubulin folding > CCT chaperonin folding complex > subunit gamma (CCT3) (1):
Aqoxy3G01021

Cytoskeleton organisation > actin and tubulin folding > CCT chaperonin folding complex > subunit delta (CCT4) (2):
Aqoxy3G00176, Aqoxy3G00177

Cytoskeleton organisation > actin and tubulin folding > CCT chaperonin folding complex > subunit epsilon (CCT5) (3):
Aqoxy2G01992, Aqoxy3G00663, Aqoxy3G01361

Cytoskeleton organisation > actin and tubulin folding > CCT chaperonin folding complex > subunit zeta (CCT6) (1):
Aqoxy3G03935

Cytoskeleton organisation > actin and tubulin folding > CCT chaperonin folding complex > subunit eta (CCT7) (1):
Aqoxy6G02051

Cytoskeleton organisation > actin and tubulin folding > CCT chaperonin folding complex > subunit theta (CCT8) (1):
Aqoxy2G00582

Identifier: 20.3.1
Parent bin: Cytoskeleton organisation > actin and tubulin folding
Child terms with annotated genes: Cytoskeleton organisation > actin and tubulin folding > CCT chaperonin folding complex > subunit alpha (CCT1) (1); Cytoskeleton organisation > actin and tubulin folding > CCT chaperonin folding complex > subunit beta (CCT2) (2); Cytoskeleton organisation > actin and tubulin folding > CCT chaperonin folding complex > subunit gamma (CCT3) (1); Cytoskeleton organisation > actin and tubulin folding > CCT chaperonin folding complex > subunit delta (CCT4) (2); Cytoskeleton organisation > actin and tubulin folding > CCT chaperonin folding complex > subunit epsilon (CCT5) (3); Cytoskeleton organisation > actin and tubulin folding > CCT chaperonin folding complex > subunit zeta (CCT6) (1); Cytoskeleton organisation > actin and tubulin folding > CCT chaperonin folding complex > subunit eta (CCT7) (1); Cytoskeleton organisation > actin and tubulin folding > CCT chaperonin folding complex > subunit theta (CCT8) (1)
